Pathway: Amino sugar and nucleotide sugar metabolism - Dorea formicigenerans
KEGG pathway dfm00520
Organism: Dorea formicigenerans (Prokaryotes > Bacteria > Clostridia > Dorea)
Genes are placed on KEGG's reference pathway by orthology. The organism may not use every step.
Class: Metabolism > Glycan biosynthesis and metabolism

UDP-MurNAc biosynthesis, Fru-6P => UDP-MurNAc (module M00995, complete in this genome):
1) D-Fructose 6-phosphate => D-Glucosamine 6-phosphate. L-Glutamine + D-Fructose 6-phosphate <=> L-Glutamate + D-Glucosamine 6-phosphate (R00768, EC 2.6.1.16). Catalysed by glutamine---fructose-6-phosphate transaminase (isomerizing): glmS (NQ560_02715).
2) D-Glucosamine 6-phosphate <=> alpha-D-Glucosamine 1-phosphate. alpha-D-Glucosamine 1-phosphate <=> D-Glucosamine 6-phosphate (R02060, EC 5.4.2.10). Catalysed by phosphoglucosamine mutase: glmM (NQ560_11605).
3) alpha-D-Glucosamine 1-phosphate => N-Acetyl-alpha-D-glucosamine 1-phosphate. Acetyl-CoA + alpha-D-Glucosamine 1-phosphate <=> CoA + N-Acetyl-alpha-D-glucosamine 1-phosphate (R05332, EC 2.3.1.157). Catalysed by bifunctional UDP-N-acetylglucosamine pyrophosphorylase / glucosamine-1-phosphate N-acetyltransferase: NQ560_07195.
4) N-Acetyl-alpha-D-glucosamine 1-phosphate => UDP-N-acetyl-alpha-D-glucosamine. UTP + N-Acetyl-alpha-D-glucosamine 1-phosphate <=> Diphosphate + UDP-N-acetyl-alpha-D-glucosamine (R00416, EC 2.7.7.23). Catalysed by bifunctional UDP-N-acetylglucosamine pyrophosphorylase / glucosamine-1-phosphate N-acetyltransferase: NQ560_07195.
5) UDP-N-acetyl-alpha-D-glucosamine => UDP-N-acetyl-3-(1-carboxyvinyl)-D-glucosamine. Phosphoenolpyruvate + UDP-N-acetyl-alpha-D-glucosamine <=> UDP-N-acetyl-3-(1-carboxyvinyl)-D-glucosamine + Orthophosphate (R00660, EC 2.5.1.7). Catalysed by UDP-N-acetylglucosamine 1-carboxyvinyltransferase: NQ560_00700.
6) UDP-N-acetyl-3-(1-carboxyvinyl)-D-glucosamine => UDP-N-acetylmuramate. UDP-N-acetylmuramate + NAD+ <=> UDP-N-acetyl-3-(1-carboxyvinyl)-D-glucosamine + NADH + H+ (R03191, EC 1.3.1.98). Catalysed by UDP-N-acetylmuramate dehydrogenase: murB (NQ560_00825). Alternatively: UDP-N-acetylmuramate + NADP+ <=> UDP-N-acetyl-3-(1-carboxyvinyl)-D-glucosamine + NADPH + H+ (R03192, EC 1.3.1.98). Catalysed by UDP-N-acetylmuramate dehydrogenase: murB.

UDP-Galf biosynthesis, UDP-Glc => UDP-Galf (module M01004, complete in this genome):
1) UDP-glucose <=> UDP-alpha-D-galactose (R00291, EC 5.1.3.2). Catalysed by UDP-glucose 4-epimerase: galE (NQ560_13975).
2) UDP-alpha-D-galactose <=> UDP-alpha-D-galactofuranose (R00505, EC 5.4.99.9). Catalysed by UDP-galactopyranose mutase: glf (NQ560_05890).

UDP-Glc biosynthesis, Glc => UDP-Glc (module M00549, partly present):
1) alpha-D-Glucose => alpha-D-Glucose 6-phosphate. ATP + alpha-D-Glucose <=> ADP + alpha-D-Glucose 6-phosphate (R01786, EC 2.7.1.2). Catalysed by glucokinase: NQ560_09410.
2) alpha-D-Glucose 6-phosphate <=> D-Glucose 1-phosphate. D-Glucose 1-phosphate <=> alpha-D-Glucose 6-phosphate (R00959, EC 5.4.2.2). Catalysed by phosphoglucomutase: NQ560_13700.
3) D-Glucose 1-phosphate <=> UDP-glucose. Reaction R00289. No gene is listed for this step.

Further reactions:
alpha-D-Galactose 1-phosphate <=> UDP-alpha-D-galactose. UDP-glucose + alpha-D-Galactose 1-phosphate <=> D-Glucose 1-phosphate + UDP-alpha-D-galactose (R00955, EC 2.7.7.12). Catalysed by UDPglucose--hexose-1-phosphate uridylyltransferase: galT (NQ560_12410).
D-Glucosamine 6-phosphate => D-Fructose 6-phosphate. D-Glucosamine 6-phosphate + H2O <=> D-Fructose 6-phosphate + Ammonia (R00765, EC 3.5.99.6). Catalysed by glucosamine-6-phosphate deaminase: nagB (NQ560_11795), nagB (NQ560_14150).
N-Acetyl-D-mannosamine 6-phosphate <=> N-Acetyl-D-glucosamine 6-phosphate. N-Acetyl-D-glucosamine 6-phosphate <=> N-Acetyl-D-mannosamine 6-phosphate (R02087, EC 5.1.3.9). Catalysed by N-acylglucosamine-6-phosphate 2-epimerase: NQ560_14145.
alpha-D-Glucose 6-phosphate <=> beta-D-Fructose 6-phosphate (R02740, EC 5.3.1.9). Catalysed by glucose-6-phosphate isomerase: NQ560_14670.
alpha-D-Glucose 6-phosphate <=> D-Fructose 6-phosphate (R13199, EC 5.3.1.9). Catalysed by glucose-6-phosphate isomerase: NQ560_14670.
D-Glucose 1-phosphate <=> ADP-glucose. ATP + D-Glucose 1-phosphate <=> Diphosphate + ADP-glucose (R00948, EC 2.7.7.27). Catalysed by glucose-1-phosphate adenylyltransferase: NQ560_06225, glgD (NQ560_14380), NQ560_14385.
UDP-L-arabinose <=> UDP-L-arabinofuranose (R09009, EC 5.4.99.9). Catalysed by UDP-galactopyranose mutase: glf.
D-Mannose => D-Mannose 6-phosphate. Protein N(pi)-phospho-L-histidine + D-Mannose <=> Protein histidine + D-Mannose 6-phosphate (R02630, EC 2.7.1.191). Catalysed by mannose PTS system EIIA component: NQ560_10990; mannose PTS system EIIC component: NQ560_11000; mannose PTS system EIID component: NQ560_10995.
D-Fructose => D-Fructose 6-phosphate. ATP + D-Fructose <=> ADP + D-Fructose 6-phosphate (R00760, EC 2.7.1.4). Catalysed by fructokinase: NQ560_03350, NQ560_09975.

Other genes on the map:
NQ560_14140: dihydrodipicolinate synthase family protein [K01639; EC 4.1.3.3]
NQ560_02610: polysaccharide biosynthesis protein [K15894; EC 4.2.1.115]

Modules complete in this genome:
UDP-Gal biosynthesis, Gal => UDP-Gal (M00554)
UDP-GlcNAc biosynthesis, prokaryotes, Fru-6P => UDP-GlcNAc (M00909)
UDP-MurNAc biosynthesis, Fru-6P => UDP-MurNAc (M00995)
UDP-Galf biosynthesis, UDP-Glc => UDP-Galf (M01004)
